Propanoate metabolism - Chryseobacterium carnipullorum
KEGG pathway ccau00640
Organism: Chryseobacterium carnipullorum (Prokaryotes > Bacteria > Bacteroidota > Chryseobacterium)
Derived from the reference map by orthology, which does not show that the pathway is active here.
Class: Metabolism > Carbohydrate metabolism

Propanoyl-CoA metabolism, propanoyl-CoA => succinyl-CoA (module M00741, partly present):
Step 1: Propanoyl-CoA => (S)-Methylmalonyl-CoA. Reaction R01859. No gene is listed for this step.
Step 2: (S)-Methylmalonyl-CoA <=> (R)-Methylmalonyl-CoA. (R)-Methylmalonyl-CoA <=> (S)-Methylmalonyl-CoA (R02765, EC 5.1.99.1). Catalysed by methylmalonyl-CoA/ethylmalonyl-CoA epimerase: mce (EG346_02365).
Step 3: (R)-Methylmalonyl-CoA <=> Succinyl-CoA (R00833, EC 5.4.99.2). Catalysed by methylmalonyl-CoA mutase: EG346_07635, EG346_18280.

Further reactions:
(Z)-But-2-ene-1,2,3-tricarboxylate <=> (2S,3R)-3-Hydroxybutane-1,2,3-tricarboxylate. (2S,3R)-3-Hydroxybutane-1,2,3-tricarboxylate <=> (Z)-But-2-ene-1,2,3-tricarboxylate + H2O (R04425, EC 4.2.1.99). Catalysed by aconitate hydratase 2 / 2-methylisocitrate dehydratase: EG346_07995.
(2S,3R)-3-Hydroxybutane-1,2,3-tricarboxylate <=> Succinate. (2S,3R)-3-Hydroxybutane-1,2,3-tricarboxylate <=> Pyruvate + Succinate (R00409, EC 4.1.3.30). Catalysed by isocitrate/methylisocitrate lyase: aceA (EG346_11120).
Propanoyl-CoA <=> Propionyladenylate. Propionyladenylate + CoA <=> AMP + Propanoyl-CoA (R00926, EC 6.2.1.1, 6.2.1.17). Catalysed by acetyl-CoA synthetase: acs (EG346_22250); propionyl-CoA synthetase: prpE (EG346_22245).
Propionyladenylate <=> Propanoate. ATP + Propanoate <=> Diphosphate + Propionyladenylate (R01354, EC 6.2.1.1, 6.2.1.17). Catalysed by acetyl-CoA synthetase: acs; propionyl-CoA synthetase: prpE.
Thiamin diphosphate + 2-Oxobutanoate => 2-(alpha-Hydroxypropyl)thiamine diphosphate. 2-Oxobutanoate + Thiamin diphosphate <=> 2-(alpha-Hydroxypropyl)thiamine diphosphate + CO2 (R10996, EC 1.2.4.4). Catalysed by 2-oxoisovalerate dehydrogenase E1 component: EG346_23540.
2-(alpha-Hydroxypropyl)thiamine diphosphate + Enzyme N6-(lipoyl)lysine <=> Enzyme N6-(S-propyldihydrolipoyl)lysine + Thiamin diphosphate (R10997, EC 1.2.4.4). Catalysed by 2-oxoisovalerate dehydrogenase E1 component: EG346_23540.
Enzyme N6-(dihydrolipoyl)lysine => Enzyme N6-(lipoyl)lysine. Enzyme N6-(dihydrolipoyl)lysine + NAD+ <=> Enzyme N6-(lipoyl)lysine + NADH + H+ (R07618, EC 1.8.1.4). Catalysed by dihydrolipoyl dehydrogenase: lpdA (EG346_14695), lpdA (EG346_17820), lpdA (EG346_22415).
Acetyl-CoA => Malonyl-CoA. ATP + Acetyl-CoA + HCO3- <=> ADP + Orthophosphate + Malonyl-CoA (R00742, EC 6.4.1.2). Catalysed by acetyl-CoA carboxylase, biotin carboxylase subunit: accC (EG346_08875); acetyl-CoA carboxylase carboxyl transferase subunit alpha: EG346_08810; acetyl-CoA carboxylase carboxyl transferase subunit beta: accD (EG346_06200); acetyl-CoA carboxylase biotin carboxyl carrier protein: accB (EG346_08880).
Succinate <=> Succinyl-CoA. ATP + Succinate + CoA <=> ADP + Orthophosphate + Succinyl-CoA (R00405, EC 6.2.1.5). Catalysed by succinyl-CoA synthetase alpha subunit: sucD (EG346_12005); succinyl-CoA synthetase beta subunit: EG346_10485.
